Fatty acid oxidation in Rubrobacter aplysinae RV113
Subsystem of AGORA2 Rubrobacter aplysinae RV113, a genome-scale metabolic model of Rubrobacter aplysinae RV113, version 2.01. It holds 9 reactions and 11 genes.

1. acetyl-CoA C-acyltransferase (butanoyl-CoA) (r) (ACACT2r), EC 2.3.1.16
   Acetyl-CoA + Butanoyl-CoA <=> 3-Oxohexanoyl-CoA + CoA  (cytosol)
   Genes: ABD53_RS06120 or (ABD53_RS06105 or ABD53_RS13785 or ABD53_RS01755 or ABD53_RS11295) or (ABD53_RS11295 or ABD53_RS01755 or ABD53_RS13785 or ABD53_RS06105)
   MetaNetX MNXR343

2. acetyl-CoA C-acyltransferase (hexanoyl-CoA) (r) (ACACT3r), EC 2.3.1.16
   Acetyl-CoA + Hexanoyl-CoA (n-C6:0CoA) <=> 3-Oxooctanoyl-CoA + CoA  (cytosol)
   Genes: ABD53_RS06120 or (ABD53_RS01755 or ABD53_RS06105 or ABD53_RS13785 or ABD53_RS11295)
   MetaNetX MNXR344

3. acetyl-CoA C-acyltransferase (octanoyl-CoA) (r) (ACACT4r), EC 2.3.1.16
   Acetyl-CoA + Octanoyl-CoA (n-C8:0CoA) <=> 3-Oxodecanoyl-CoA + CoA  (cytosol)
   Genes: ABD53_RS06120 or (ABD53_RS11295 or ABD53_RS01755 or ABD53_RS13785 or ABD53_RS06105)
   MetaNetX MNXR345

4. acetyl-CoA C-acyltransferase (decanoyl-CoA) (r) (ACACT5r), EC 2.3.1.16
   Acetyl-CoA + Decanoyl-CoA (n-C10:0CoA) <=> 3-Oxododecanoyl-CoA + CoA  (cytosol)
   Genes: ABD53_RS06120 or (ABD53_RS13785 or ABD53_RS06105 or ABD53_RS01755 or ABD53_RS11295)
   MetaNetX MNXR346

5. acetyl-CoA C-acyltransferase (dodecanoyl-CoA) (r) (ACACT6r), EC 2.3.1.16
   Acetyl-CoA + Dodecanoyl-CoA (n-C12:0CoA) <=> 3-Oxotetradecanoyl-CoA + CoA  (cytosol)
   Genes: ABD53_RS06120 or (ABD53_RS13785 or ABD53_RS06105 or ABD53_RS01755 or ABD53_RS11295)
   MetaNetX MNXR347

6. acetyl-CoA C-acyltransferase (tetradecanoyl-CoA) (r) (ACACT7r), EC 2.3.1.16
   Acetyl-CoA + Tetradecanoyl-CoA (n-C14:0CoA) <=> 3-oxopalmitoyl-CoA(4-) + CoA  (cytosol)
   Genes: ABD53_RS06120 or (ABD53_RS11295 or ABD53_RS01755 or ABD53_RS13785 or ABD53_RS06105)
   MetaNetX MNXR348

7. Acetyl Coenzyme A Carboxylase (ACCOAC), EC 6.4.1.2
   Acetyl-CoA + ATP + Bicarbonate => ADP + H+ + Malonyl-CoA + phosphate  (cytosol)
   Genes: ABD53_RS10550
   Rhea 11311; KEGG R00742; MetaNetX MNXR95219

8. Malonyl Coenzyme A-Acp Transacylase (MCOATA), EC 2.3.1.85
   acyl carrier protein + Malonyl-CoA <=> CoA + Malonyl-[acyl-carrier protein]  (cytosol)
   Genes: ABD53_RS03230 or ABD53_RS11025
   MetaNetX MNXR35619

9. Acetyl Coenzyme A Acp Transacylase (ACOATA), EC 2.3.1.38
   acyl carrier protein + Acetyl-CoA <=> Acetyl-ACP + CoA  (cytosol)
   Genes: ABD53_RS11030 and (ABD53_RS14425 or ABD53_RS11005)
   MetaNetX MNXR35617

Genes: ABD53_RS06120, ABD53_RS06105, ABD53_RS13785, ABD53_RS01755, ABD53_RS11295, ABD53_RS10550, ABD53_RS11030, ABD53_RS14425, ABD53_RS11005, ABD53_RS03230, ABD53_RS11025